Purine metabolism - Alistipes putredinis
KEGG pathway aput00230
Organism: Alistipes putredinis (Prokaryotes > Bacteria > Bacteroidota > Alistipes)
The steps and any description are KEGG's general ones. This genome's genes are matched to them by orthology.
Class: Metabolism > Nucleotide metabolism

## Adenine ribonucleotide biosynthesis, IMP => ADP,ATP (module M00049, partly present)
(1) IMP => N6-(1,2-Dicarboxyethyl)-AMP. GTP + IMP + L-Aspartate <=> GDP + Orthophosphate + N6-(1,2-Dicarboxyethyl)-AMP (R01135, EC 6.3.4.4). Catalysed by adenylosuccinate synthase: L6V35_02990.
(2) N6-(1,2-Dicarboxyethyl)-AMP => AMP. N6-(1,2-Dicarboxyethyl)-AMP <=> Fumarate + AMP (R01083, EC 4.3.2.2). Catalysed by adenylosuccinate lyase: purB (L6V35_06865).
(3) AMP <=> ADP. Reaction R00127 or R00333. No gene is listed for this step.
(4) ADP <=> ATP. Reaction R00331. No gene is listed for this step.

## Further reactions
5'-Phosphoribosylglycinamide => 5'-Phosphoribosyl-N-formylglycinamide. 10-Formyltetrahydrofolate + 5'-Phosphoribosylglycinamide <=> Tetrahydrofolate + 5'-Phosphoribosyl-N-formylglycinamide (R04325, EC 2.1.2.2). Catalysed by phosphoribosylglycinamide formyltransferase 1: L6V35_03130.
1-(5'-Phosphoribosyl)-5-amino-4-(N-succinocarboxamide)-imidazole <=> 1-(5'-Phosphoribosyl)-5-amino-4-imidazolecarboxamide. 1-(5'-Phosphoribosyl)-5-amino-4-(N-succinocarboxamide)-imidazole <=> Fumarate + 1-(5'-Phosphoribosyl)-5-amino-4-imidazolecarboxamide (R04559, EC 4.3.2.2). Catalysed by adenylosuccinate lyase: purB.
IMP => Inosine. IMP + H2O <=> Inosine + Orthophosphate (R01126, EC 3.1.3.5). Catalysed by 5'/3'-nucleotidase: surE (L6V35_00030).
AMP => Adenosine. AMP + H2O <=> Adenosine + Orthophosphate (R00183, EC 3.1.3.5). Catalysed by 5'/3'-nucleotidase: surE.
GMP => Guanosine. GMP + H2O <=> Guanosine + Orthophosphate (R01227, EC 3.1.3.5). Catalysed by 5'/3'-nucleotidase: surE.
Deoxyadenosine => dAMP. ATP + Deoxyadenosine <=> ADP + dAMP (R02089, EC 2.7.1.76). Catalysed by deoxyadenosine/deoxycytidine kinase: L6V35_07875.
dAMP <=> Deoxyadenosine. dAMP + H2O <=> Deoxyadenosine + Orthophosphate (R02088, EC 3.1.3.5). Catalysed by 5'/3'-nucleotidase: surE.
Xanthosine 5'-phosphate => Xanthosine. Xanthosine 5'-phosphate + H2O <=> Xanthosine + Orthophosphate (R02719, EC 3.1.3.5). Catalysed by 5'/3'-nucleotidase: surE.
Urea => HCO3- + Ammonia. Urea + 2 H2O <=> HCO3- + 2 Ammonia (R13420, EC 3.5.1.5). Catalysed by urease subunit gamma: L6V35_06560.
ADP => dADP. dADP + Thioredoxin disulfide + H2O <=> Thioredoxin + ADP (R02017, EC 1.17.4.1). Catalysed by ribonucleoside-diphosphate reductase alpha chain: L6V35_02395.
ATP => dATP. ATP + Formate <=> dATP + CO2 + H2O (R11634, EC 1.1.98.6). Catalysed by ribonucleoside-triphosphate reductase (formate): L6V35_08600.
GDP => dGDP. dGDP + Thioredoxin disulfide + H2O <=> GDP + Thioredoxin (R02019, EC 1.17.4.1). Catalysed by ribonucleoside-diphosphate reductase alpha chain: L6V35_02395.
dGTP => dGMP. dGTP + H2O <=> dGMP + Diphosphate (R01855, EC 3.6.1.-). Catalysed by XTP/dITP diphosphohydrolase: rdgB (L6V35_03465).
dGMP <=> Deoxyguanosine. dGMP + H2O <=> Deoxyguanosine + Orthophosphate (R01968, EC 3.1.3.5). Catalysed by 5'/3'-nucleotidase: surE.
N6-Succino-2-amino-2'-deoxyadenylate => dZMP. N6-Succino-2-amino-2'-deoxyadenylate <=> dZMP + Fumarate (R12851, EC 4.3.2.2). Catalysed by adenylosuccinate lyase: purB.
GTP => dGTP. GTP + Formate <=> dGTP + CO2 + H2O (R11633, EC 1.1.98.6). Catalysed by ribonucleoside-triphosphate reductase (formate): L6V35_08600.
ITP => IMP. ITP + H2O <=> IMP + Diphosphate (R00720, EC 3.6.1.66). Catalysed by XTP/dITP diphosphohydrolase: rdgB.
XTP => Xanthosine 5'-phosphate. XTP + H2O <=> Xanthosine 5'-phosphate + Diphosphate (R02720, EC 3.6.1.66). Catalysed by XTP/dITP diphosphohydrolase: rdgB.
dITP => 2'-Deoxyinosine 5'-phosphate. dITP + H2O <=> 2'-Deoxyinosine 5'-phosphate + Diphosphate (R03531, EC 3.6.1.66). Catalysed by XTP/dITP diphosphohydrolase: rdgB.
3'-AMP => Adenosine. 3'-AMP + H2O <=> Adenosine + Orthophosphate (R01562, EC 3.1.3.6). Catalysed by 5'/3'-nucleotidase: surE.
Guanosine 3'-phosphate => Guanosine. Guanosine 3'-phosphate + H2O <=> Guanosine + Orthophosphate (R02148, EC 3.1.3.6). Catalysed by 5'/3'-nucleotidase: surE.
